Pathway: Prolactin signaling pathway - Ovis aries (sheep)
KEGG pathway oas04917
Organism: Ovis aries (sheep) (Eukaryotes > Animals > Mammals > Artiodactyla)
Genes are placed on KEGG's reference pathway by orthology. The organism may not use every step.
Class: Organismal Systems > Endocrine system

Prolactin (PRL) is a polypeptide hormone known to be involved in a wide range of biological functions including osmoregulation, lactation, reproduction, growth and development, endocrinology and metabolism, brain and behavior, and immunomodulation. PRL mediates its action through PRLR, a transmembrane protein of the hematopoietin cytokine receptor superfamily. At the protein level, the long PRLR isoform (long-R) and several short PRLR isoforms (short-R) have been detected. Acting through the long-R, PRL activates many signaling cascades including Jak2/Stat, the major cascade, Src kinase, phosphatidylinositol-3-kinase (PI3K)/AKT, and mitogen-activated protein kinase (MAPK) pathways. PRL cannot activate Jak2/Stat5 through the short-R, but can activate pathways including MAPK and PI3K pathways.

Interactions and regulation (reference wiring, genes placed by orthology):
  JAK2 activates SHC1 group (SHC1, SHC2, SHC3, SHC4).
  SHC1 group activates SRC and GRB2/114110058 [GRB2].
  SRC activates PIK3CB group (PIK3CB, PIK3CA, PIK3CD, PIK3R3, PIK3R2, PIK3R1).
  PIK3CB group activates Phosphatidylinositol-3,4,5-trisphosphate.
  Phosphatidylinositol-3,4,5-trisphosphate activates AKT3/AKT2/AKT1.
  AKT3/AKT2/AKT1 inhibits FOXO3 by phosphorylation.
  FOXO3 induces expression of GALT.
  GRB2/114110058 [GRB2] activates SOS1/SOS2.
  SOS1/SOS2 activates HRAS group (HRAS, KRAS, NRAS, 114114919 [HRAS]).
  HRAS group activates RAF1 and MAPK8/MAPK9/MAPK10.
  MAPK8/MAPK9/MAPK10 activates MAPK13 group (MAPK13, MAPK14, MAPK11, MAPK12).
  MAPK13 group activates MAPK1/MAPK3.
  MAPK1/MAPK3 indirectly activates FOS.
  FOS induces expression of CCND1.
  RAF1 activates MAP2K1/MAP2K2 by phosphorylation.
  RAF1 activates PIK3CB group.
  RAF1 activates Phosphatidylinositol-3,4,5-trisphosphate.
  AKT3/AKT2/AKT1 inhibits GSK3B by phosphorylation.
  GSK3B inhibits CCND1 by phosphorylation.
  MAP2K1/MAP2K2 activates MAPK1/MAPK3 by phosphorylation.
  SOCS1 group (SOCS1, SOCS2, SOCS3, SOCS4, SOCS5, SOCS7, SOCS6) inhibits JAK2 and STAT1 group (STAT1, STAT3, STAT5A, STAT5B).
  JAK2 activates STAT1 group.
  STAT1 group induces expression of CCND1, CISH, TNFSF11, ELF5, CSN2, LHCGR, ESR1/ESR2, IRF1, TH, SLC2A2, GCK, CCND2 and INS.
  TNFSF11 activates TNFRSF11A.
  TNFRSF11A indirectly activates NFKB1/RELA.
  NFKB1/RELA induces expression of CCND1.
  CGA/LHB activates LHCGR.
  LHCGR indirectly activates CYP17/CYP17A1.

Genes:
  PRP1 (100126189): prolactin-related protein 1 precursor [K05439]
  443319: chorionic somatomammotropin hormone precursor [K05439]
  PRP2 (100127213): prolactin-related protein-2 precursor [K05439]
  101102463: placental prolactin-related protein 3-like [K05439]
  PRL (443317): prolactin precursor [K05439]
  101109399: placental prolactin-related protein 3-like [K05439]
  101109654: placental prolactin-related protein 3-like isoform X1 [K05439]
  101110459: chorionic somatomammotropin hormone 1-like [K05439]
  101102796: chorionic somatomammotropin hormone 2-like isoform X2 [K05439]
  105613815: placental prolactin-related protein 3-like isoform X1 [K05439]
  114108610: placental prolactin-related protein 1-like isoform X1 [K05439]
  101109921: placental prolactin-related protein 1-like [K05439]
  114109603: placental prolactin-related protein 3-like [K05439]
  114109612: placental prolactin-related protein 4-like [K05439]
  JAK2 (101113909): tyrosine-protein kinase JAK2 [K04447; EC 2.7.10.2]
  SHC1 (101113548): SHC-transforming protein 1 isoform X1 [K06279]
  SHC2 (101113847): SHC-transforming protein 2 [K17447]
  SHC3 (101107936): SHC-transforming protein 3 [K17448]
  SHC4 (101110241): SHC-transforming protein 4 isoform X1 [K17449]
  SRC (101103084): proto-oncogene tyrosine-protein kinase Src isoform X1 [K05704; EC 2.7.10.2]
  PIK3CB (101109759): phosphatidylinositol 4,5-bisphosphate 3-kinase catalytic subunit beta isoform [K00922; EC 2.7.1.153]
  PIK3CA (101110015): phosphatidylinositol 4,5-bisphosphate 3-kinase catalytic subunit alpha isoform [K00922; EC 2.7.1.153]
  PIK3CD (101117348): phosphatidylinositol 4,5-bisphosphate 3-kinase catalytic subunit delta isoform isoform X3 [K00922; EC 2.7.1.153]
  PIK3R3 (101123247): phosphatidylinositol 3-kinase regulatory subunit gamma isoform X1 [K02649]
  PIK3R2 (101111546): phosphatidylinositol 3-kinase regulatory subunit beta isoform X2 [K02649]
  PIK3R1 (101121455): phosphatidylinositol 3-kinase regulatory subunit alpha isoform X3 [K02649]
  AKT3 (101118462): RAC-gamma serine/threonine-protein kinase isoform X2 [K04456; EC 2.7.11.1]
  AKT2 (101119242): RAC-beta serine/threonine-protein kinase [K04456; EC 2.7.11.1]
  AKT1 (100294652): RAC-alpha serine/threonine-protein kinase [K04456; EC 2.7.11.1]
  FOXO3 (100913151): forkhead box protein O3 [K09408]
  GALT (101120986): galactose-1-phosphate uridylyltransferase isoform X1 [K00965; EC 2.7.7.12]
  GRB2 (101109893): growth factor receptor-bound protein 2 isoform X5 [K04364]
  114110058: growth factor receptor-bound protein 2 [K04364]
  SOS1 (101118865): son of sevenless homolog 1 isoform X2 [K03099]
  SOS2 (101102732): son of sevenless homolog 2 isoform X1 [K03099]
  HRAS (101104357): GTPase HRas isoform X1 [K02833]
  114114919: GTPase HRas-like [K02833]
  KRAS (101114005): GTPase KRas isoform X1 [K07827]
  NRAS (101102438): GTPase NRas [K07828]
  RAF1 (101103190): RAF proto-oncogene serine/threonine-protein kinase [K04366; EC 2.7.11.1]
  MAP2K1 (101123635): dual specificity mitogen-activated protein kinase kinase 1 isoform X2 [K04368; EC 2.7.12.2]
  MAP2K2 (101113846): dual specificity mitogen-activated protein kinase kinase 2 isoform X1 [K04369; EC 2.7.12.2]
  MAPK1 (101115485): mitogen-activated protein kinase 1 isoform X2 [K04371; EC 2.7.11.24]
  MAPK3 (101123008): mitogen-activated protein kinase 3 [K04371; EC 2.7.11.24]
  FOS (443218): protein c-Fos [K04379]
  MAPK8 (101116201): mitogen-activated protein kinase 8 isoform X1 [K04440; EC 2.7.11.24]
  MAPK9 (101120826): mitogen-activated protein kinase 9 isoform X1 [K04440; EC 2.7.11.24]
  MAPK10 (101120665): mitogen-activated protein kinase 10 isoform X2 [K04440; EC 2.7.11.24]
  MAPK13 (100194428): mitogen-activated protein kinase 13 [K04441; EC 2.7.11.24]
  MAPK14 (100217411): mitogen-activated protein kinase 14 [K04441; EC 2.7.11.24]
  MAPK11 (101116223): mitogen-activated protein kinase 11 isoform X2 [K04441; EC 2.7.11.24]
  MAPK12 (101115956): mitogen-activated protein kinase 12 isoform X1 [K04441; EC 2.7.11.24]
  CCND1 (100144763): G1/S-specific cyclin-D1 [K04503]
  GSK3B (100169938): glycogen synthase kinase-3 beta [K03083; EC 2.7.11.26]
  CISH (101119259): cytokine-inducible SH2-containing protein [K04701]
  SOCS1 (101107324): suppressor of cytokine signaling 1 isoform X2 [K04694]
  SOCS2 (101115017): suppressor of cytokine signaling 2 [K04695]
  SOCS3 (100294595): suppressor of cytokine signaling 3 [K04696]
  SOCS4 (101117935): suppressor of cytokine signaling 4 [K04697]
  SOCS5 (101109082): suppressor of cytokine signaling 5 [K04698]
  SOCS7 (101123392): suppressor of cytokine signaling 7 isoform X1 [K04699]
  SOCS6 (101112276): suppressor of cytokine signaling 6 [K04699]
  STAT1 (100307049): signal transducer and activator of transcription 1-alpha/beta [K11220]
  STAT3 (100294659): signal transducer and activator of transcription 3 isoform X10 [K04692]
  STAT5A (443419): signal transducer and activator of transcription 5A [K11223]
  STAT5B (101122961): signal transducer and activator of transcription 5B isoform X1 [K11224]
  TNFSF11 (100037694): tumor necrosis factor ligand superfamily member 11 [K05473]
  TNFRSF11A (101118842): tumor necrosis factor receptor superfamily member 11A isoform X2 [K05147]
  NFKB1 (101108228): nuclear factor NF-kappa-B p105 subunit isoform X2 [K02580]
  RELA (101102191): transcription factor p65 [K04735]
  ELF5 (101104338): ETS-related transcription factor Elf-5 isoform X1 [K17101]
  CSN2 (443391): beta-casein precursor [K17107]
  CGA (443538): glycoprotein hormones alpha chain precursor [K08522]
  LHB (443395): lutropin subunit beta precursor [K08521]
  LHCGR (101113228): lutropin-choriogonadotropic hormone receptor [K04248]
  CYP17 (105601846): steroid 17-alpha-hydroxylase/17,20 lyase [K00512; EC 1.14.14.19, 1.14.14.32]
  CYP17A1 (493968): steroid 17-alpha-hydroxylase/17,20 lyase precursor [K00512; EC 1.14.14.19, 1.14.14.32]
  ESR1 (443228): estrogen receptor [K08550]
  ESR2 (443066): estrogen receptor beta [K08551]
  IRF1 (443136): interferon regulatory factor 1 [K09444]
  TH (101120619): tyrosine 3-monooxygenase [K00501; EC 1.14.16.2]
  SLC2A2 (443205): solute carrier family 2, facilitated glucose transporter member 2 [K07593]
  GCK (101117412): hexokinase-4 [K12407; EC 2.7.1.2]
  CCND2 (100147799): G1/S-specific cyclin-D2 [K10151]
  INS (114110121): insulin [K04526]

Compounds on the reference map, across all species:
ATP; D-Glucose; L-Tyrosine; D-Glucose 6-phosphate; Androstenedione; 3,4-Dihydroxy-L-phenylalanine; Progesterone; Estrone; Estradiol-17beta; Dopamine; Phosphatidylinositol-3,4,5-trisphosphate

Related pathways:
  MAPK signaling pathway; PI3K-Akt signaling pathway; JAK-STAT signaling pathway; Dopaminergic synapse; Insulin secretion; Ovarian steroidogenesis; Estrogen signaling pathway

References:
  Binart N et al. Impact of prolactin receptor isoforms on reproduction. Trends Endocrinol Metab 21:362-8 (2010) doi:10.1016/j.tem.2010.01.008
  Bachelot A and Binart N. Reproductive role of prolactin. Reproduction 133:361-9 (2007) doi:10.1530/REP-06-0299
  Hennighausen L and Robinson GW. Information networks in the mammary gland. Nat Rev Mol Cell Biol 6:715-25 (2005) doi:10.1038/nrm1714
  Bouilly J et al. Prolactin signaling mechanisms in ovary. Mol Cell Endocrinol 356:80-7 (2012) doi:10.1016/j.mce.2011.05.004
  Oakes SR et al. Prolactin regulation of mammary gland development. J Mammary Gland Biol Neoplasia 13:13-28 (2008) doi:10.1007/s10911-008-9069-5
  Frasor J and Gibori G. Prolactin regulation of estrogen receptor expression. Trends Endocrinol Metab 14:118-23 (2003) doi:10.1016/S1043-2760(03)00030-4
  Bole-Feysot C et al. Prolactin (PRL) and its receptor: actions, signal transduction pathways and phenotypes observed in PRL receptor knockout mice. Endocr Rev 19:225-68 (1998) PMID:9626554
  Weinhaus AJ et al. Regulation of glucokinase in pancreatic islets by prolactin: a mechanism for increasing glucose-stimulated insulin secretion during pregnancy. J Endocrinol 193:367-81 (2007) doi:10.1677/JOE-07-0043
  Grattan DR and Kokay IC. Prolactin: a pleiotropic neuroendocrine hormone. J Neuroendocrinol 20:752-63 (2008) doi:10.1111/j.1365-2826.2008.01736.x
  Yu-Lee LY et al. Lactogenic hormone signal transduction. Biol Reprod 58:295-301 (1998) PMID:9475379
  Tam SP et al. Tissue-specific induction of SOCS gene expression by PRL. Endocrinology 142:5015-26 (2001) doi:10.1210/endo.142.11.8466
  Halperin J et al. Prolactin signaling through the short form of its receptor represses forkhead transcription factor FOXO3 and its target gene galt causing a severe ovarian defect. Mol Endocrinol 22:513-22 (2008) doi:10.1210/me.2007-0399
  Sakamoto K et al. The Janus kinase 2 is required for expression and nuclear accumulation of cyclin D1 in proliferating mammary epithelial cells. Mol Endocrinol 21:1877-92 (2007) doi:10.1210/me.2006-0316
  Oakes SR et al. The alveolar switch: coordinating the proliferative cues and cell fate decisions that drive the formation of lobuloalveoli from ductal epithelium. Breast Cancer Res 8:207 (2006) doi:10.1186/bcr1411
